Protein lipoylation via exogenous pathway in Brugia pahangi

Class: Protein modification. Proteins placed by automatic annotation (unreviewed entries).

Other members. Genes: BPAG_LOCUS13395 (A0A0N4TWZ1)
